Complex: Predicted complex DRICH1-PTX3-ZNF852
Organism: Homo sapiens
Complex Portal accession: CPX-15698

Components:
PTX3 (Pentraxin-related protein PTX3, UniProt P26022)
DRICH1 (Aspartate-rich protein 1, UniProt Q6PGQ1)
ZNF852 (Zinc finger protein 852, UniProt Q6ZMS4)

hu.MAP: huMAP3_03101.1
Evidence: machine learning method evidence used in automatic assertion (ECO:0008004)